# Chromatin organisation > post-translational histone modification > histone lysine methylation > histone methylation reader activities > histone H3K9 methylation reader (AGDP1)

Organism: Secale cereale
Source: MapMan bin assignment (PLAZA 5.0)

Genes assigned to this bin (2):
- GWHGASIY000924
- GWHGASIY043165

Identifier: 12.3.3.9.1
Parent bin: Chromatin organisation > post-translational histone modification > histone lysine methylation > histone methylation reader activities
